Pathway: Aminobenzoate degradation - Desulfovibrio ferrophilus
KEGG pathway dfl00627
Organism: Desulfovibrio ferrophilus (Prokaryotes > Bacteria > Thermodesulfobacteriota > Desulfovibrio)
Derived from the reference map by orthology, which does not show that the pathway is active here.
Class: Metabolism > Xenobiotics biodegradation and metabolism

Reactions:
* Benzoyl phosphate => Benzoate. Benzoyl phosphate + H2O <=> Benzoate + Orthophosphate (R01421, EC 3.6.1.7). Catalysed by acylphosphatase: DFE_2233.
* Phenol => 4-Hydroxybenzoate. 4-Hydroxybenzoate <=> Phenol + CO2 (R01238, EC 4.1.1.61). Catalysed by flavin prenyltransferase: DFE_1512.
